Pentose phosphate pathway in Virgibacillus halodenitrificans Bac324

Genome GCF_003667805.1 (Bacilli); 8 of 8 orthologous groups present.

- Zwf, Glucose-6-phosphate dehydrogenase (COG0364; EC 1.1.1.49): D9778_RS18125 (WP_121616216.1, 492 aa)
- Pgl, 6-phosphogluconolactonase (COG0363; EC 3.1.1.31): D9778_RS01765 (WP_121614739.1, 241 aa)
- Gnd, 6-phosphogluconate dehydrogenase (COG0362; EC 1.1.1.44): D9778_RS18250 (WP_060678172.1, 470 aa)
- Rpe, Ribulose-5-phosphate 3-epimerase (COG0036; EC 5.1.3.1): D9778_RS04195 (WP_060680802.1, 218 aa)
- RpiA, Ribose 5-phosphate isomerase A (COG0120; EC 5.3.1.6): D9778_RS01310 (WP_121614689.1, 232 aa)
- RpiB, Ribose 5-phosphate isomerase B (COG0698; EC 5.3.1.6): D9778_RS17900 (WP_019378215.1, 146 aa)
- TktA, Transketolase (COG0021; EC 2.2.1.1): D9778_RS04890 (WP_121614966.1, 666 aa)
- TalB, Transaldolase (COG0176; EC 2.2.1.2): D9778_RS17820 (WP_019378228.1, 213 aa), D9778_RS18545 (WP_162985663.1, 217 aa)
